Lipoprotein biosynthesis (signal peptide cleavage) in Quisquiliibacterium transsilvanicum

Class: Protein modification. Proteins placed by automatic annotation (unreviewed entries).

Other members. Genes: lspA (HNQ70_000849, A0A7W8HF45)
